Pentose phosphate pathway in Nocardia huaxiensis
Subsystem of 2755382.3 (emmamglass/ProbioticsAndWomensHealth), a genome-scale metabolic model of Nocardia huaxiensis. It holds 24 reactions and 41 genes.
The model file names no subsystems; reactions are grouped by the subsystem or pathway that their identifiers have in BiGG, VMH, KEGG or MetaCyc, so a group may be only a fragment of its pathway.
Gene identifiers with a prefix, such as salx:SALLE_v1c03860, appear to be sequence matches in KEGG and can belong to other species.

1. Phosphoglucomutase (rxn34262_c), EC 5.4.2.2, 5.4.2.7
   Ribose 1-phosphate <=> alpha-D-Ribose 5-phosphate  (cytosol)
   Genes: salx:SALLE_v1c03860 or nsr:NS506_02588

2. Transketolase (rxn34273_c), EC 2.2.1.1
   D-Xylulose5-phosphate + alpha-D-Ribose 5-phosphate <=> Sedoheptulose7-phosphate + Glyceraldehyde3-phosphate  (cytosol)
   Genes: nod:FOH10_16790

3. 2-Deoxy-D-Ribose-5-Phosphate Acetaldehyde-Lyase (D-Glyceraldehyde-3-Phosphate-Forming) (rxn00784_c), EC 4.1.2.4
   deoxyribose-5-phosphate <=> Acetaldehyde + Glyceraldehyde3-phosphate  (cytosol)
   Genes: nsr:NS506_00184

4. D-Fructose 6-phosphate:D-glyceraldehyde-3-phosphate glycolaldehyde transferase (rxn27536_c), EC 2.2.1.1
   D-Xylulose5-phosphate + D-Erythrose4-phosphate <=> Glyceraldehyde3-phosphate + 6-O-phosphonato-beta-D-fructofuranose  (cytosol)
   Genes: nod:FOH10_16790

5. Transaldolase (rxn33318_c), EC 2.2.1.2
   Glyceraldehyde3-phosphate + Sedoheptulose7-phosphate <=> D-fructose-6-phosphate + D-Erythrose4-phosphate  (cytosol)
   Genes: nsr:NS506_04205

6. 2-Dehydro-3-Deoxy-D-Gluconate-6-Phosphate D-Glyceraldehyde-3-Phosphate-Lyase (rxn03884_c), EC 4.1.2.-, 4.1.2.14
   2-Keto-3-deoxy-6-phosphogluconate <=> Pyruvate + Glyceraldehyde3-phosphate  (cytosol)
   Genes: nsr:NS506_03642

7. D-glucose:NADP+ 1-oxidoreductase (rxn15662_c), EC 1.1.1.119
   ALPHA-D-GLUCOSE + NADP <=> Gluconolactone + NADPH + H+  (cytosol)
   Genes: mse:Msed_1301

8. D-Glucono-1,5-lactone lactonohydrolase (rxn01107_c), EC 3.1.1.17
   H2O + Gluconolactone <=> GLCN + H+  (cytosol)
   Genes: salj:SMD11_0990 or reb:XU06_29050 or pus:CKA81_13160

9. Gluconokinase (rxn34226_c), EC 2.7.1.12
   ATP + GLCN <=> ADP + H+ + 6-Phospho-D-gluconate  (cytosol)
   Genes: aae:aq_1484 or nsr:NS506_04947

10. Phosphogluconate Dehydrogenase (Decarboxylating) (rxn38009_c), EC 1.1.1.351, 1.1.1.44
   6-Phospho-D-gluconate + NADP <=> NADPH + CO2 + D-Ribulose5-phosphate  (cytosol)
   Genes: nod:FOH10_32875 or mkr:MKOR_00050 or snu:SPNA45_01674 or nsl:BOX37_17720

11. Erythrose-4-Phosphate Epimerase (rxn28146_c), EC 5.1.3.1
   D-Ribulose5-phosphate <=> D-Xylulose5-phosphate  (cytosol)
   Genes: nsr:NS506_04136

12. D-Xylulose 5-Phosphate D-Glyceraldehyde-3-Phosphate-Lyase (Adding Phosphate; Acetyl-Phosphate-Forming) (rxn01187_c), EC 4.1.2.22, 4.1.2.9
   Phosphate + D-Xylulose5-phosphate => H2O + Glyceraldehyde3-phosphate + Acetylphosphate  (cytosol)
   Genes: nod:FOH10_24330 or nsr:NS506_04678

13. 5-phosphoribose isomerase (rxn38284_c), EC 5.3.1.6
   ribose-5-phosphate <=> D-Ribulose5-phosphate  (cytosol)
   Genes: nfa:NFA_13270 or nod:FOH10_19270 or dfg:B0537_15720

14. D-Arabino-Hex-3-Ulose-6-Phosphate Formaldehyde-Lyase (D-Ribulose-5-Phosphate-Forming) (rxn03643_c), EC 4.1.2.43
   Formaldehyde + D-Ribulose5-phosphate <=> D-arabino-6-Phospho-hex-3-ulose  (cytosol)
   Genes: asc:ASAC_0959

15. 6-Phosphogluconolactonase (rxn19018_c), EC 3.1.1.31
   H2O + 6-phospho-D-glucono-1-5-lactone <=> H+ + 6-Phospho-D-gluconate  (cytosol)
   Genes: pbm:CL52_00330 or noa:BKM31_22520 or scc:Spico_0154 or nsr:NS506_04202

16. beta-D-Glucose:NADP+ 1-oxoreductase (rxn01109_c), EC 1.1.1.119, 1.1.1.47
   NADP + beta-D-Glucose <=> NADPH + H+ + Gluconolactone  (cytosol)
   Genes: rer:RER_56850 or hau:Haur_3982

17. beta-D-Glucose:NAD+ 1-oxoreductase (rxn01108_c), EC 1.1.1.118, 1.1.1.47
   NAD + beta-D-Glucose <=> NADH + H+ + Gluconolactone  (cytosol)
   Genes: rer:RER_56850 or hau:Haur_3982

18. D-glucose:ubiquinone oxidoreductase (rxn15633_c), EC 1.1.5.2
   Q + ALPHA-D-GLUCOSE <=> Gluconolactone + QH2  (cytosol)
   Genes: tth:TT_C0202

19. 6-phosphoglucose dehydrogenase (rxn38115_c), EC 1.1.1.49
   beta-D-Glucose 6-phosphate + NADP <=> 6-phospho-D-glucono-1-5-lactone + NADPH + H+  (cytosol)
   Genes: nod:FOH10_16800

20. Ribokinase (rxn33469_c), EC 2.7.1.15
   D-Ribose + ATP <=> ribose-5-phosphate + ADP + H+  (cytosol)
   Genes: nsr:NS506_06768 or plk:CIK06_09505 or lne:FZC33_09500 or fra:Francci3_0899 or nsr:NS506_04730

21. 5-phosphoribose pyrophosphorylase (rxn38273_c), EC 2.7.6.1
   ATP + ribose-5-phosphate <=> AMP + H+ + PRPP  (cytosol)
   Genes: cum:NI26_14630 or nsr:NS506_01664

22. Deoxyribokinase (rxn01987_c), EC 2.7.1.15
   deoxyribose-5-phosphate + ADP + H+ <=> Thyminose + ATP  (cytosol)
   Genes: nsr:NS506_06768 or plk:CIK06_09505 or lne:FZC33_09500 or fra:Francci3_0899 or nsr:NS506_04730

23. ATP:(R)-glycerate 2-phosphotransferase (rxn27876_c), EC 2.7.1.-, 2.7.1.165, 2.7.1.31
   ATP + Glycerate <=> ADP + H+ + 2-Phospho-D-glycerate  (cytosol)
   Genes: nod:FOH10_19435 or nsr:NS506_01008

24. ATP:2-dehydro-3-deoxy-D-gluconate 6-phosphotransferase (rxn15220_c), EC 2.7.1.45
   ATP + 2-keto-3-deoxygluconate <=> 2-Dehydro-3-deoxy-D-galactonate 6-phosphate + ADP + H+  (cytosol)
   Genes: nsr:NS506_03639